Phytohormone action > abscisic acid > biosynthesis > neoxanthin synthase (ABA4)
Vaccinium macrocarpon, MapMan bin assignment (PLAZA 5.0)

Identifier: 11.1.1.2
Parent bin: Phytohormone action > abscisic acid > biosynthesis

Genes assigned to this bin (1):
- vmacro05556
